Histidine metabolism in Capnocytophaga canis CcD38
Subsystem of EMBL GEMs Capnocytophaga canis CcD38, a genome-scale metabolic model of Capnocytophaga canis CcD38. It holds 4 reactions and 2 genes.
The model file names no subsystems; reactions are grouped by the subsystem or pathway that their identifiers have in BiGG, VMH, KEGG or MetaCyc, so a group may be only a fragment of its pathway.

- Allantoate + H2O <=> (-)-Ureidoglycolate + Urea in the cytosol. Allantoate amidinohydrolase  reversible (EC 3.5.3.4), no gene assigned.
- L-Histidine => Ammonium + Urocanate in the cytosol. Histidase r (EC 4.3.1.3), encoded by WP_042345275.1.
- H2O + Urocanate => 4-Imidazolone-5-propanoate in the cytosol. Urocanase (EC 4.2.1.49), no gene assigned.
- ATP + Alpha-D-Ribose 5-phosphate <=> AMP + H+ + 5-Phospho-alpha-D-ribose 1-diphosphate in the cytosol. Phosphoribosylpyrophosphate synthetase (EC 2.7.6.1), encoded by WP_042345178.1.